Caprolactam degradation - Stieleria bergensis SV_7m_r
KEGG pathway sber00930
Organism: Stieleria bergensis SV_7m_r (Prokaryotes > Bacteria > Planctomycetota > Pirellulales)
Projected from a reference pathway through KEGG orthologs, so not all of it need apply to this organism.
Only part of this genome's gene assignments is listed here.
Class: Metabolism > Xenobiotics biodegradation and metabolism

Reactions:
- epsilon-Caprolactone => 6-Hydroxyhexanoic acid. epsilon-Caprolactone + H2O <=> 6-Hydroxyhexanoic acid (R03751, EC 3.1.1.17). Catalysed by gluconolactonase: gnl_1 (SV7mr_06490).
